Dopaminergic synapse - Lutra lutra (Eurasian river otter)
KEGG pathway llv04728
Organism: Lutra lutra (Eurasian river otter) (Eukaryotes > Animals > Mammals > Carnivora)
Genes are placed on KEGG's reference pathway by orthology. The organism may not use every step.
Class: Organismal Systems > Nervous system

Interactions and regulation (reference wiring, genes placed by orthology)
  Dopamine activates DRD2, DRD1, DRD5 and DRD3/DRD4.
  DRD2 indirectly inhibits TH.
  DRD5 activates 125083151 [GNAQ] and GNAL/125108177 [GNAS]/125108178 [GNAS].
  GNAL/125108177 [GNAS]/125108178 [GNAS] activates ADCY5.
  ADCY5 activates 3',5'-Cyclic AMP.
  3',5'-Cyclic AMP activates PRKACA/PRKACB.
  PRKACA/PRKACB activates CREB1 group (CREB1, ATF2, ATF4, CREB3L1, CREB3L2, CREB3, CREB3L4, CREB3L3, CREB5, ATF6B), PPP1R1B, CACNA1C/CACNA1D, GRIN2A/GRIN2B and GRIA1 group (GRIA1, GRIA2, GRIA3, GRIA4) by phosphorylation.
  PRKACA/PRKACB indirectly activates MAPK14 group (MAPK14, MAPK13, MAPK12, MAPK11, MAPK8, MAPK10, MAPK9, 125096321 [P38]).
  PRKACA/PRKACB inhibits 125095495 [SCN1A] by phosphorylation.
  MAPK14 group activates FOS.
  PPP1R1B inhibits PPP1CA/PPP1CC/PPP1CB.
  PPP1CA/PPP1CC/PPP1CB inhibits CACNA1C/CACNA1D, GRIN2A/GRIN2B and GRIA1 group by dephosphorylation.
  125083151 [GNAQ] activates PLCB2 group (PLCB2, PLCB1, PLCB4, PLCB3).
  PLCB2 group activates D-myo-Inositol 1,4,5-trisphosphate and Diacylglycerol.
  D-myo-Inositol 1,4,5-trisphosphate activates ITPR1/ITPR2/ITPR3.
  Diacylglycerol activates PRKCA/PRKCB/PRKCG.
  PRKCA/PRKCB/PRKCG activates FOS.
  DRD1 activates 125083151 [GNAQ] and GNAL/125108177 [GNAS]/125108178 [GNAS].
  DRD1 binds CALY.
  DRD2 activates SLC6A3.
  DRD2 activates GNAI2 group (GNAI2, GNAI1, GNAI3, GNB1, GNB2, GNB3, GNB4, GNB5, GNG2, GNG3, GNG4, GNG5, GNG7, GNG8, GNG10, GNG11, GNG14, GNG12, GNG13, GNGT1, GNGT2, 125089264 [GNAO], 125091792 [GNG5], 125102919 [GNG5], 125108892 [GNG5], 125100232 [GNG12], 125102718 [GNG12]) and the complex of ARRB1/ARRB2 + PPP2CB group (PPP2CB, PPP2CA, PPP2R1B, PPP2R1A, PPP2R2D, PPP2R2A, PPP2R2C, PPP2R2B, PPP2R3B, PPP2R3A, PPP2R3C, PPP2R5B, PPP2R5A, PPP2R5D, PPP2R5E, PPP2R5C, 125080841 [PPP2C]).
  GNAI2 group activates KCNJ3 group (KCNJ3, KCNJ6, KCNJ9, KCNJ5) and PLCB2 group.
  GNAI2 group inhibits CACNA1A/CACNA1B, 125095495 [SCN1A] and ADCY5.
  DRD3/DRD4 activates GNAI2 group.
  Calcium cation activates CALM3 group (CALM3, CALML6, CALML4, CALM1, CALM2, 125092830 [CALM], 125097532 [CALM], 125099896 [CALM], 125107709 [CALM]), PRKCA/PRKCB/PRKCG and CREB1 group.
  CALM3 group activates PPP3CB/PPP3CC/PPP3CA and CAMK2B group (CAMK2B, CAMK2G, CAMK2D, CAMK2A).
  PPP3CB/PPP3CC/PPP3CA inhibits PPP1R1B and CACNA1C/CACNA1D by dephosphorylation.
  PPP2CB group inhibits AKT3/AKT2/AKT1 by dephosphorylation.
  AKT3/AKT2/AKT1 inhibits GSK3A/GSK3B by phosphorylation.
  GSK3A/GSK3B indirectly inhibits GRIN2A/GRIN2B and the complex of KIF5C/KIF5B/KIF5A + GRIA1 group.
  GSK3A/GSK3B indirectly activates the complex of CLOCK + BMAL1.

Genes
  MAOA (125091588): uncharacterized protein LOC125091588 isoform X1 [K00274; EC 1.4.3.4]
  MAOB (125091589): LOW QUALITY PROTEIN: amine oxidase [flavin-containing] B-like [K00274; EC 1.4.3.4]
  TH (125078776): tyrosine 3-monooxygenase isoform X1 [K00501; EC 1.14.16.2]
  TOMT (125078302): transmembrane O-methyltransferase homolog isoform X1 [K00545; EC 2.1.1.6]
  COMT (125082210): catechol O-methyltransferase-like [K00545; EC 2.1.1.6]
  DDC (125080999): aromatic-L-amino-acid decarboxylase isoform X1 [K01593; EC 4.1.1.28, 4.1.1.105]
  CALM3 (125089454): calmodulin-1 [K02183]
  125092830: calmodulin-1 [K02183]
  CALML6 (125097034): calmodulin-like protein 6 [K02183]
  125097532: calmodulin-1-like [K02183]
  125099896: calmodulin-1-like [K02183]
  CALML4 (125104272): calmodulin-like protein 4 isoform X1 [K02183]
  CALM1 (125104293): calmodulin-1 [K02183]
  125107709: calmodulin-like protein 3 [K02183]
  CALM2 (125109105): calmodulin-1 [K02183]
  CLOCK (125093736): circadian locomoter output cycles protein kaput isoform X1 [K02223; EC 2.3.1.48]
  BMAL1 (125078298): aryl hydrocarbon receptor nuclear translocator-like protein 1 isoform X1 [K02296]
  PRKCA (125087644): protein kinase C alpha type isoform X1 [K02677; EC 2.7.11.13]
  GSK3B (125097853): glycogen synthase kinase-3 beta isoform X1 [K03083; EC 2.7.11.26]
  PPP2R1B (125078654): LOW QUALITY PROTEIN: serine/threonine-protein phosphatase 2A 65 kDa regulatory subunit A beta isoform-like [K03456]
  PPP2R1A (125088881): serine/threonine-protein phosphatase 2A 65 kDa regulatory subunit A alpha isoform [K03456]
  DRD1 (125099956): D(1A) dopamine receptor isoform X1 [K04144]
  DRD2 (125080012): D(2) dopamine receptor isoform X1 [K04145]
  DRD3 (125078618): dopamine receptor D3 [K04146]
  DRD4 (125078588): dopamine receptor D4 [K04147]
  CACNA1A (125083811): voltage-dependent calcium channel P/Q type alpha-1A [K04344]
  PRKACA (125083608): cAMP-dependent protein kinase catalytic subunit alpha isoform X1 [K04345; EC 2.7.11.11]
  PRKACB (125097539): cAMP-dependent protein kinase catalytic subunit beta isoform X1 [K04345; EC 2.7.11.11]
  GNG14 (125084299): putative guanine nucleotide-binding protein G(I)/G(S)/G(O) subunit gamma-14 [K04347]
  GNG12 (125098222): guanine nucleotide-binding protein G(I)/G(S)/G(O) subunit gamma-12-like [K04347]
  125100232: guanine nucleotide-binding protein G(I)/G(S)/G(O) subunit gamma-12 [K04347]
  125102718: guanine nucleotide-binding protein G(I)/G(S)/G(O) subunit gamma-12-like [K04347]
  PPP3CB (125084662): LOW QUALITY PROTEIN: serine/threonine-protein phosphatase 2B catalytic subunit beta isoform-like [K04348; EC 3.1.3.16]
  PPP3CC (125092859): serine/threonine-protein phosphatase 2B catalytic subunit gamma isoform isoform X1 [K04348; EC 3.1.3.16]
  PPP3CA (125093220): serine/threonine-protein phosphatase 2B catalytic subunit alpha isoform isoform X1 [K04348; EC 3.1.3.16]
  PPP2R2D (125084629): serine/threonine-protein phosphatase 2A 55 kDa regulatory subunit B delta isoform isoform X1 [K04354]
  PPP2R2A (125092893): serine/threonine-protein phosphatase 2A 55 kDa regulatory subunit B alpha isoform isoform X1 [K04354]
  PPP2R2C (125093522): serine/threonine-protein phosphatase 2A 55 kDa regulatory subunit B gamma isoform isoform X1 [K04354]
  PPP2R2B (125100707): serine/threonine-protein phosphatase 2A 55 kDa regulatory subunit B beta isoform isoform X1 [K04354]
  ATF4 (125106338): cyclic AMP-dependent transcription factor ATF-4 [K04374]
  FOS (125105343): protein c-Fos [K04379]
  125080841: serine/threonine-protein phosphatase 2A catalytic subunit alpha isoform [K04382; EC 3.1.3.16]
  PPP2CB (125092347): serine/threonine-protein phosphatase 2A catalytic subunit beta isoform [K04382; EC 3.1.3.16]
  PPP2CA (125100552): serine/threonine-protein phosphatase 2A catalytic subunit alpha isoform [K04382; EC 3.1.3.16]
  ARRB1 (125078624): beta-arrestin-1 isoform X1 [K04439]
  ARRB2 (125086632): beta-arrestin-2 [K04439]
  MAPK8 (125084526): mitogen-activated protein kinase 8 isoform X1 [K04440; EC 2.7.11.24]
  MAPK10 (125093137): mitogen-activated protein kinase 10 isoform X1 [K04440; EC 2.7.11.24]
  MAPK9 (125099732): mitogen-activated protein kinase 9 isoform X1 [K04440; EC 2.7.11.24]
  125096321: mitogen-activated protein kinase 13-like [K04441; EC 2.7.11.24]
  MAPK14 (125101777): mitogen-activated protein kinase 14 isoform X1 [K04441; EC 2.7.11.24]
  MAPK13 (125103018): mitogen-activated protein kinase 13 [K04441; EC 2.7.11.24]
  MAPK12 (125106184): mitogen-activated protein kinase 12 isoform X1 [K04441; EC 2.7.11.24]
  MAPK11 (125106185): mitogen-activated protein kinase 11 isoform X1 [K04441; EC 2.7.11.24]
  ATF2 (125095761): cyclic AMP-dependent transcription factor ATF-2 isoform X1 [K04450]
  AKT3 (125086439): RAC-gamma serine/threonine-protein kinase isoform X1 [K04456; EC 2.7.11.1]
  AKT2 (125089561): RAC-beta serine/threonine-protein kinase isoform X1 [K04456; EC 2.7.11.1]
  AKT1 (125104283): RAC-alpha serine/threonine-protein kinase [K04456; EC 2.7.11.1]
  CAMK2B (125080735): calcium/calmodulin-dependent protein kinase type II subunit beta isoform X1 [K04515; EC 2.7.11.17]
  CAMK2G (125084354): calcium/calmodulin-dependent protein kinase type II subunit gamma isoform X1 [K04515; EC 2.7.11.17]
  CAMK2D (125093303): calcium/calmodulin-dependent protein kinase type II subunit delta isoform X1 [K04515; EC 2.7.11.17]
  CAMK2A (125100120): calcium/calmodulin-dependent protein kinase type II subunit alpha isoform X1 [K04515; EC 2.7.11.17]
  125089264: guanine nucleotide-binding protein G(o) subunit alpha [K04534]
  GNB1 (125097029): guanine nucleotide-binding protein G(I)/G(S)/G(T) subunit beta-1 [K04536]
  GNB2 (125090700): guanine nucleotide-binding protein G(I)/G(S)/G(T) subunit beta-2 [K04537]
  GNB4 (125100670): guanine nucleotide-binding protein subunit beta-4 [K04538]
  GNB5 (125104139): guanine nucleotide-binding protein subunit beta-5 isoform X1 [K04539]
  GNG3 (125078812): guanine nucleotide-binding protein G(I)/G(S)/G(O) subunit gamma-3 [K04540]
  GNG4 (125084842): guanine nucleotide-binding protein G(I)/G(S)/G(O) subunit gamma-4 [K04541]
  125091792: guanine nucleotide-binding protein G(I)/G(S)/G(O) subunit gamma-5 [K04542]
  GNG5 (125096974): guanine nucleotide-binding protein G(I)/G(S)/G(O) subunit gamma-5 [K04542]
  125102919: guanine nucleotide-binding protein G(I)/G(S)/G(O) subunit gamma-5 [K04542]
  125108892: guanine nucleotide-binding protein G(I)/G(S)/G(O) subunit gamma-5 [K04542]
  GNG7 (125087151): guanine nucleotide-binding protein G(I)/G(S)/G(O) subunit gamma-7 [K04543]
  GNG8 (125090017): guanine nucleotide-binding protein G(I)/G(S)/G(O) subunit gamma-8 [K04544]
  GNG10 (125083123): guanine nucleotide-binding protein G(I)/G(S)/G(O) subunit gamma-10 [K04545]
  GNG11 (125081153): guanine nucleotide-binding protein G(I)/G(S)/G(O) subunit gamma-11 [K04546]
  GNG13 (125090746): guanine nucleotide-binding protein G(I)/G(S)/G(O) subunit gamma-13 [K04547]
  GNGT1 (125081152): guanine nucleotide-binding protein G(T) subunit gamma-T1 [K04548]
  GNGT2 (125086931): guanine nucleotide-binding protein G(I)/G(S)/G(O) subunit gamma-T2 [K04549]
  GNAI2 (125079775): guanine nucleotide-binding protein G(i) subunit alpha-2 [K04630]
  GNAI1 (125081463): guanine nucleotide-binding protein G(i) subunit alpha-1 [K04630]
  GNAI3 (125097631): guanine nucleotide-binding protein G(i) subunit alpha-3 [K04630]
  125108177: LOW QUALITY PROTEIN: guanine nucleotide-binding protein G(s) subunit alpha isoforms XLas-like [K04632]
  125108178: neuroendocrine secretory protein 55 [K04632]
  GNAL (125081981): guanine nucleotide-binding protein G(olf) subunit alpha [K04633]
  125083151: guanine nucleotide-binding protein G(q) subunit alpha [K04634]
  125095495: voltage-gated sodium channel type I alpha [K04833]
  CACNA1B (125083483): voltage-dependent calcium channel N type alpha-1B [K04849]
  CACNA1C (125107204): voltage-dependent calcium channel L type alpha-1C [K04850]
  CACNA1D (125078710): voltage-dependent calcium channel L type alpha-1D [K04851]
  ITPR1 (125109360): inositol 1,4,5-trisphosphate receptor type 1 isoform X1 [K04958]
  ITPR2 (125107116): inositol 1,4,5-triphosphate receptor type 2 [K04959]
  ITPR3 (125103123): inositol 1,4,5-trisphosphate receptor type 3 isoform X1 [K04960]
  KCNJ3 (125095746): potassium inwardly-rectifying channel subfamily J member 3 [K04997]
  KCNJ5 (125079942): potassium inwardly-rectifying channel subfamily J member 5 [K04999]
  KCNJ6 (125094348): potassium inwardly-rectifying channel subfamily J member 6 [K05000]
  KCNJ9 (125085485): potassium inwardly-rectifying channel subfamily J member 9 [K05002]
  SLC6A3 (125100023): sodium-dependent dopamine transporter isoform X1 [K05036]
  GRIA1 (125100568): glutamate receptor 1 isoform X1 [K05197]
  GRIA2 (125093104): glutamate receptor 2 isoform X1 [K05198]
  GRIA3 (125092047): glutamate receptor 3 [K05199]
  GRIA4 (125078340): glutamate receptor 4 isoform X1 [K05200]
  GRIN2A (125090978): glutamate receptor ionotropic, NMDA 2A [K05209]
  GRIN2B (125107946): glutamate receptor ionotropic, NMDA 2B [K05210]
  DRD5 (125094319): dopamine receptor D5 [K05840]
  PLCB2 (125105190): 1-phosphatidylinositol 4,5-bisphosphate phosphodiesterase beta-2 isoform X1 [K05858; EC 3.1.4.11]
  PLCB1 (125108695): LOW QUALITY PROTEIN: 1-phosphatidylinositol 4,5-bisphosphate phosphodiesterase beta-1-like [K05858; EC 3.1.4.11]
  PLCB4 (125108926): 1-phosphatidylinositol 4,5-bisphosphate phosphodiesterase beta-4 isoform X1 [K05858; EC 3.1.4.11]
  PLCB3 (125110237): 1-phosphatidylinositol 4,5-bisphosphate phosphodiesterase beta-3 [K05858; EC 3.1.4.11]
  CREB1 (125095039): cyclic AMP-responsive element-binding protein 1 isoform X1 [K05870]
  PPP1CA (125079640): serine/threonine-protein phosphatase PP1-alpha catalytic subunit [K06269; EC 3.1.3.16]
  PPP1CC (125082090): serine/threonine-protein phosphatase PP1-gamma catalytic subunit [K06269; EC 3.1.3.16]
  PPP1CB (125109268): serine/threonine-protein phosphatase PP1-beta catalytic subunit [K06269; EC 3.1.3.16]
  GNB3 (125106051): guanine nucleotide-binding protein G(I)/G(S)/G(T) subunit beta-3 [K07825]
  GNG2 (125104715): guanine nucleotide-binding protein G(I)/G(S)/G(O) subunit gamma-2 isoform X1 [K07826]
  ADCY5 (125103305): adenylate cyclase type 5 [K08045; EC 4.6.1.1]
  SLC18A2 (125084489): synaptic vesicular amine transporter [K08155]
  SLC18A1 (125093993): chromaffin granule amine transporter [K08155]
  GSK3A (125088817): glycogen synthase kinase-3 alpha [K08822; EC 2.7.11.26]
  CREB5 (125080867): cyclic AMP-responsive element-binding protein 5 isoform X1 [K09047]
  CREB3L1 (125079521): cyclic AMP-responsive element-binding protein 3-like protein 1 isoform X1 [K09048]
  CREB3L2 (125080714): cyclic AMP-responsive element-binding protein 3-like protein 2 [K09048]
  CREB3 (125083953): cyclic AMP-responsive element-binding protein 3-like [K09048]
  CREB3L4 (125085653): cyclic AMP-responsive element-binding protein 3-like protein 4 [K09048]
  CREB3L3 (125086626): cyclic AMP-responsive element-binding protein 3-like protein 3 isoform X1 [K09048]
  ATF6B (125101524): cyclic AMP-dependent transcription factor ATF-6 beta isoform X1 [K09049]
  KIF5C (125095859): kinesin heavy chain [K10396; EC 5.6.1.3]
  KIF5B (125106653): kinesin-1 heavy chain [K10396; EC 5.6.1.3]
  KIF5A (125107354): kinesin heavy chain [K10396; EC 5.6.1.3]
  PPP2R3B (125092240): serine/threonine-protein phosphatase 2A regulatory subunit B'' subunit beta-like isoform X1 [K11583]
  PPP2R3A (125104060): serine/threonine-protein phosphatase 2A regulatory subunit B'' subunit alpha isoform X1 [K11583]
  PPP2R3C (125104143): serine/threonine-protein phosphatase 2A regulatory subunit B'' subunit gamma [K11583]
  PPP2R5B (125078767): serine/threonine-protein phosphatase 2A 56 kDa regulatory subunit beta isoform [K11584]
  PPP2R5A (125086066): serine/threonine-protein phosphatase 2A 56 kDa regulatory subunit alpha isoform [K11584]
  PPP2R5D (125102373): serine/threonine-protein phosphatase 2A 56 kDa regulatory subunit delta isoform [K11584]
  PPP2R5E (125104126): serine/threonine-protein phosphatase 2A 56 kDa regulatory subunit epsilon isoform isoform X1 [K11584]
  PPP2R5C (125104827): serine/threonine-protein phosphatase 2A 56 kDa regulatory subunit gamma isoform isoform X1 [K11584]
  CALY (125084860): LOW QUALITY PROTEIN: neuron-specific vesicular protein calcyon-like [K15493]
  PPP1R1B (125086858): protein phosphatase 1 regulatory subunit 1B isoform X1 [K15494]
  PRKCB (125090366): protein kinase C beta type [K19662; EC 2.7.11.13]
  PRKCG (125089171): protein kinase C gamma type [K19663; EC 2.7.11.13]
